Tetrahydrobiopterin metabolism in Bacillus thuringiensis HD571
Subsystem of AGORA2 Bacillus thuringiensis HD571, a genome-scale metabolic model of Bacillus thuringiensis HD571, version 2.01. It holds 4 reactions and 4 genes.

1. GTP Cyclohydrolase I (GTPCI), EC 3.5.4.16
   GTP + Water => 7,8-dihydroneopterin 3-triphosphate(4-) + Formate + proton  (cytosol)
   Genes: Bacillus_thuringiensis_HD571__.RAST.CDS.4647

2. Tetrahydrobiopterin-4A-Carbinolamine Dehydratase (THBPT4ACAMDASE)
   4a-hydroxytetrahydrobiopterin => 6,7-dihydrobiopterin + Water  (cytosol)
   Genes: Bacillus_thuringiensis_HD571__.RAST.CDS.2029

3. 6, 7-Dihydropteridine Reductase (DHPR), EC 1.5.1.34
   6,7-dihydrobiopterin + proton + Nicotinamide adenine dinucleotide - reduced => Nicotinamide adenine dinucleotide + 5,6,7,8-tetrahydrobiopterin  (cytosol)
   Genes: Bacillus_thuringiensis_HD571__.RAST.CDS.686 or Bacillus_thuringiensis_HD571__.RAST.CDS.998

4. NADPH:6, 7-Dihydropteridine Oxidoreductase Ec:1.5.1.34 (r0398)
   6,7-dihydrobiopterin + proton + Nicotinamide adenine dinucleotide phosphate - reduced => Nicotinamide adenine dinucleotide phosphate + 5,6,7,8-tetrahydrobiopterin  (cytosol)
   Genes: Bacillus_thuringiensis_HD571__.RAST.CDS.998 or Bacillus_thuringiensis_HD571__.RAST.CDS.686